Organism: Streptomyces botrytidirepellens. Proteins placed by automatic annotation (unreviewed entries).

Sub-pathway: L-serine from 3-phospho-D-glycerate
Step 1 of 3: phosphoglycerate dehydrogenase (EC 1.1.1.95); 2-oxoglutarate reductase (EC 1.1.1.399). Genes: EEJ42_49965 (A0A3M8SAF6), EEJ42_44210 (A0A3M8SRY2)
  (2R)-3-phosphoglycerate + NAD(+) = 3-phosphooxypyruvate + NADH + H(+) [RHEA:12641]
  (R)-2-hydroxyglutarate + NAD(+) = 2-oxoglutarate + NADH + H(+) [RHEA:49612]
Step 2 of 3: phosphoserine transaminase (EC 2.6.1.52). Genes: serC (EEJ42_45910, A0A3M8SMH8)
  O-phospho-L-serine + 2-oxoglutarate = 3-phosphooxypyruvate + L-glutamate [RHEA:14329]
  4-(phosphooxy)-L-threonine + 2-oxoglutarate = (R)-3-hydroxy-2-oxo-4-phosphooxybutanoate + L-glutamate [RHEA:16573]
Step 3 of 3: phosphoserine phosphatase (EC 3.1.3.3). Genes: serB (EEJ42_25230, A0A3M8VTN0)
  O-phospho-D-serine + H2O = D-serine + phosphate [RHEA:24873]
  O-phospho-L-serine + H2O = L-serine + phosphate [RHEA:21208]

Pathway: L-serine biosynthesis (amino-acid biosynthesis) in Streptomyces botrytidirepellens.
